Putrescine degradation in Suricata suricatta

Class: Amine and polyamine degradation. Proteins placed by automatic annotation (unreviewed entries).

Sub-pathway: N-acetylputrescine from putrescine
Step 1 of 1: diamine N-acetyltransferase (EC 2.3.1.57). Genes: ENSSSUG00005000632.1 (A0A673SNR7), SAT1 (A0A673UB34)
  an alkane-alpha,omega-diamine + acetyl-CoA = an N-acetylalkane-alpha,omega-diamine + CoA + H(+) [RHEA:11116]
  spermidine + acetyl-CoA = N(1)-acetylspermidine + CoA + H(+) [RHEA:28150]
  spermine + acetyl-CoA = N(1)-acetylspermine + CoA + H(+) [RHEA:33099]
Step 1 of 1: diamine N-acetyltransferase (EC 2.3.1.57). Genes: SAT1 (A0A673UEP6)
  an alkane-alpha,omega-diamine + acetyl-CoA = an N-acetylalkane-alpha,omega-diamine + CoA + H(+) [RHEA:11116]
  spermine + acetyl-CoA = N(1)-acetylspermine + CoA + H(+) [RHEA:33099]
  spermidine + acetyl-CoA = N(1)-acetylspermidine + CoA + H(+) [RHEA:28150]
